Glycerophospholipid metabolism in Sphingomonas kyeonggiensis

Class: Membrane lipid metabolism. Proteins placed by automatic annotation (unreviewed entries).

Member: glycerol-3-phosphate dehydrogenase [NAD(P)(+)] (EC 1.1.1.94); glycerol-3-phosphate dehydrogenase (NAD(+)) (EC 1.1.1.8). Genes: gpsA (GGR46_003244, A0A7W6JU82), gpsA (HNP52_001055, A0A7W7JZ33)
  sn-glycerol 3-phosphate + NAD(+) = dihydroxyacetone phosphate + NADH + H(+) [RHEA:11092]
  sn-glycerol 3-phosphate + NADP(+) = dihydroxyacetone phosphate + NADPH + H(+) [RHEA:11096]
